AMP biosynthesis via de novo pathway in Lentilactobacillus otakiensis DSM 19908 = JCM 15040

Class: Purine metabolism. Proteins placed by automatic annotation (unreviewed entries).

Sub-pathway: AMP from IMP
Step 1 of 2: adenylosuccinate synthase (EC 6.3.4.4). Genes: purA (LOT_0895, S4NGH6)
  IMP + L-aspartate + GTP = N(6)-(1,2-dicarboxyethyl)-AMP + GDP + phosphate + 2 H(+) [RHEA:15753]
Step 2 of 2: adenylosuccinate lyase (EC 4.3.2.2). Genes: LOT_0896 (S4NQQ7)
  (2S)-2-[5-amino-1-(5-phospho-beta-D-ribosyl)imidazole-4-carboxamido]succinate = 5-amino-1-(5-phospho-beta-D-ribosyl)imidazole-4-carboxamide + fumarate [RHEA:23920]
  N(6)-(1,2-dicarboxyethyl)-AMP = fumarate + AMP [RHEA:16853]
